Organism: Plenodomus lingam JN3. Proteins placed by automatic annotation (unreviewed entries).

Other members. Genes: LEMA_P035900.1 (E4ZRR9), LEMA_P029660.1 (E4ZW38), LEMA_P103310.1 (E5A0Q4)

Pathway: xylan degradation (glycan degradation) in Plenodomus lingam JN3.
